One subsystem of 1577792.3 (emmamglass/ProbioticsAndWomensHealth), a genome-scale metabolic model of Terrisporobacter othiniensis: 10 reactions and 19 genes.
The model file names no subsystems; reactions are grouped by the subsystem or pathway that their identifiers have in BiGG, VMH, KEGG or MetaCyc, so a group may be only a fragment of its pathway.
The model names genes by KEGG entries, such as csq:CSCA_1673. These are probably homologs, not this organism's own genes.

- Glyceride + H2O <-> Carboxylic acid + H+ + Glycerol in the cytosol. Monoacylglycerol Acylhydrolase (EC 3.1.1.23, 3.1.1.79), encoded by csq:CSCA_1673 or cbt:CLH_2644 or pob:LPB03_09055 or ckr:CKR_0469.
- NAD + Glycerol <-> Glycerone + NADH + H+ in the cytosol. Glycerol:Nad+ 2-Oxidoreductase (EC 1.1.1.6), encoded by cbk:CLL_A0537.
- ATP + Glycerone <-> ADP + H+ + Glycerone-phosphate in the cytosol. ATP:glycerone phosphotransferase (EC 2.7.1.29), encoded by cbo:CBO0975.
- ATP + Glycerol <-> ADP + H+ + Glycerol-3-phosphate in the cytosol. ATP:glycerol 3-phosphotransferase (EC 2.7.1.30), encoded by roc:HF520_08430.
- 2,3-Di-O-acyl-1-O-(6-O-alpha-D-galactosyl-beta-D-galactosyl)-D- glycerol + H2O <-> MGDG + alpha-D-Galactose in the cytosol. Digalactosyl-diacylglycerol galactohydrolase (EC 3.2.1.22), encoded by cbv:U729_2414.
- H2O + NAD + D-Glyceraldehyde -> NADH + 2 H+ + Glycerate in the cytosol. D-Glyceraldehyde:Nad+ Oxidoreductase (EC 1.2.1.3), encoded by psor:RSJ16_04475.
- Diglucosyl-diacylglycerol + Phosphatidylglycerol <-> Glycerophosphoglycoglycerolipid + 1,2-Diacyl-sn-glycerol in the cytosol. Phosphatidylglycerol:Membrane-Derived-Oligosaccharide-D-Glucose Glycerophosphotransferase (EC 2.7.8.20), encoded by carg:RSJ17_13145 or coh:EAV92_10280.
- UDP-glucose + 1,2-Diacyl-sn-glycerol <-> Glcbeta1->3acyl2Gro + UDP in the cytosol. UDPglucose:1,2-diacylglycerol 3-D-glucosyltransferase (EC 2.4.1.157, 2.4.1.336), encoded by roc:HF520_13355 or amic:Ami3637_14380 or taci:TDSAC_1473 or mbf:BHV42_03375 or roc:HF520_08555.
- Glcbeta1->3acyl2Gro + UDP-glucose <-> Diglucosyl-diacylglycerol + UDP in the cytosol. Diglucosyl diacylglycerol synthase (EC 2.4.1.-, 2.4.1.315), encoded by roc:HF520_13355 or amic:Ami3637_14380 or roc:HF520_08555.
- ATP + 1,2-Diacyl-sn-glycerol <-> 1,2-diacyl-sn-glycerol 3-phosphate + ADP + H+ in the cytosol. ATP:1,2-diacylglycerol 3-phosphotransferase (EC 2.7.1.107), encoded by apr:Apre_0330 or roc:HF520_06820 or roc:HF520_03255.

Genes: carg:RSJ17_13145, coh:EAV92_10280, roc:HF520_13355, amic:Ami3637_14380, roc:HF520_08555, taci:TDSAC_1473, mbf:BHV42_03375, csq:CSCA_1673, cbt:CLH_2644, pob:LPB03_09055, ckr:CKR_0469, cbk:CLL_A0537, cbv:U729_2414, apr:Apre_0330, roc:HF520_06820, roc:HF520_03255, roc:HF520_08430, cbo:CBO0975, psor:RSJ16_04475

Subsystem: Glycerolipid metabolism